UMP biosynthesis via salvage pathway in Actinopolyspora xinjiangensis

Class: Pyrimidine metabolism. Proteins placed by automatic annotation (unreviewed entries).

Sub-pathway: UMP from uracil
Step 1 of 1: uracil phosphoribosyltransferase (EC 2.4.2.9). Genes: upp (SAMN04487905_101153, A0A1H0NJB5)
  UMP + diphosphate = 5-phospho-alpha-D-ribose 1-diphosphate + uracil [RHEA:13017]
